Organism: Filimonas lacunae. Proteins placed by automatic annotation (unreviewed entries).

Sub-pathway: N(2)-acetyl-L-ornithine from L-glutamate
Step 2 of 4: acetylglutamate kinase (EC 2.7.2.8). Genes: argB (SAMN05421788_1011059, A0A173MPK8)
  N-acetyl-L-glutamate + ATP = N-acetyl-L-glutamyl 5-phosphate + ADP [RHEA:14629]
Step 3 of 4: N-acetyl-gamma-glutamyl-phosphate reductase (EC 1.2.1.38). Genes: argC (SAMN05421788_1011062, A0A173MQL7)
  N-acetyl-L-glutamate 5-semialdehyde + phosphate + NADP(+) = N-acetyl-L-glutamyl 5-phosphate + NADPH + H(+) [RHEA:21588]

Sub-pathway: carbamoyl phosphate from bicarbonate
Step 1 of 1: carbamoyl-phosphate synthase (glutamine-hydrolyzing) (EC 6.3.5.5). Genes: carA (SAMN05421788_105290, A0A1N7QHS8)
  hydrogencarbonate + L-glutamine + 2 ATP + H2O = carbamoyl phosphate + L-glutamate + 2 ADP + phosphate + 2 H(+) [RHEA:18633]
  L-glutamine + H2O = L-glutamate + NH4(+) [RHEA:15889]

Sub-pathway: L-arginine from L-ornithine and carbamoyl phosphate
Step 3 of 3: argininosuccinate lyase (EC 4.3.2.1). Genes: SAMN05421788_1011057 (A0A173MPM3)
  2-(N(omega)-L-arginino)succinate = fumarate + L-arginine [RHEA:24020]

Not placed at a step:
Member: N-succinylornithine carbamoyltransferase (EC 2.1.3.11). Genes: argF' (SAMN05421788_1011060, A0A173MQ59)
  N(2)-succinyl-L-ornithine + carbamoyl phosphate = N(2)-succinyl-L-citrulline + phosphate + H(+) [RHEA:25884]
Other members. Genes: SAMN05421788_1011063 (A0A173MQA3)

Pathway: L-arginine biosynthesis (amino-acid biosynthesis) in Filimonas lacunae.
